A KEGG organism pathway
Organism: Paenibacillus protaetiae (Prokaryotes > Bacteria > Bacilli > Paenibacillus)
Derived from the reference map by orthology, which does not show that the pathway is active here.

[Reaction sequence 1]
1. Phosphatidate => CDP-diacylglycerol. CTP + Phosphatidate <=> Diphosphate + CDP-diacylglycerol (R01799, EC 2.7.7.41). Catalysed by phosphatidate cytidylyltransferase: ET464_03760.
2. CDP-diacylglycerol => Phosphatidylserine. CDP-diacylglycerol + L-Serine <=> CMP + Phosphatidylserine (R01800, EC 2.7.8.8). Catalysed by CDP-diacylglycerol---serine O-phosphatidyltransferase: pssA (ET464_16980).
3. Phosphatidylserine => Phosphatidylethanolamine. Phosphatidylserine <=> Phosphatidylethanolamine + CO2 (R02055, EC 4.1.1.65). Catalysed by phosphatidylserine decarboxylase: psd (ET464_09535).

[Further reactions]
- 1,2-Diacyl-sn-glycerol => Phosphatidate. ATP + 1,2-Diacyl-sn-glycerol <=> ADP + Phosphatidate (R02240, EC 2.7.1.107). Catalysed by diacylglycerol kinase (ATP): ET464_12050.
- sn-Glycero-3-phosphocholine => sn-Glycerol 3-phosphate + Choline. sn-Glycero-3-phosphocholine + H2O <=> Choline + sn-Glycerol 3-phosphate (R01030, EC 3.1.4.46). Catalysed by glycerophosphoryl diester phosphodiesterase: ET464_08365, ET464_18380.
- 1-Acyl-sn-glycerol 3-phosphate => Phosphatidate. Phosphatidate + CoA <=> 1-Acyl-sn-glycerol 3-phosphate + Acyl-CoA (R02241, EC 2.3.1.51). Catalysed by 1-acyl-sn-glycerol-3-phosphate acyltransferase: ET464_07005.
- sn-Glycerol 1-phosphate => Heptaprenylglyceryl phosphate. sn-Glycerol 1-phosphate + all-trans-Heptaprenyl diphosphate <=> Heptaprenylglyceryl phosphate + Diphosphate (R12699, EC 2.5.1.-). Catalysed by heptaprenylglyceryl phosphate synthase: ET464_16885.
- Heptaprenylglycerol => Diacetylheptaprenylglycerol. Heptaprenylglycerol + 2 Acetyl-CoA <=> Diacetylheptaprenylglycerol + 2 CoA (R12701, EC 2.3.1.-). Catalysed by heptaprenylglycerol acetyltransferase: ET464_13945.
- sn-Glycerol 3-phosphate <=> Glycerone phosphate. sn-Glycerol 3-phosphate + FAD <=> Glycerone phosphate + FADH2 (R00848, EC 1.1.5.3). Catalysed by glycerol-3-phosphate dehydrogenase: ET464_05930.
- sn-Glycerol 3-phosphate => 1-Acyl-sn-glycerol 3-phosphate. Acyl phosphate + sn-Glycerol 3-phosphate <=> 1-Acyl-sn-glycerol 3-phosphate + Orthophosphate (R12241, EC 2.3.1.275). Catalysed by acyl phosphate:glycerol-3-phosphate acyltransferase: plsY (ET464_06985), ET464_02760.
- sn-Glycero-3-phosphoethanolamine => Ethanolamine + sn-Glycerol 3-phosphate. sn-Glycero-3-phosphoethanolamine + H2O <=> Ethanolamine + sn-Glycerol 3-phosphate (R01470, EC 3.1.4.46). Catalysed by glycerophosphoryl diester phosphodiesterase: ET464_08365, ET464_18380.
- CDP-diacylglycerol => Phosphatidylglycerophosphate. CDP-diacylglycerol + sn-Glycerol 3-phosphate <=> CMP + Phosphatidylglycerophosphate (R01801, EC 2.7.8.5). Catalysed by CDP-diacylglycerol---glycerol-3-phosphate 3-phosphatidyltransferase: pgsA (ET464_03935).
- CDP-diacylglycerol + Phosphatidylglycerol => Cardiolipin. Phosphatidylglycerol + CDP-diacylglycerol <=> Cardiolipin + CMP (R02030, EC 2.7.8.41). Catalysed by cardiolipin synthase (CMP-forming): ET464_16410.
- Phosphatidylglycerol => Cardiolipin. 2 Phosphatidylglycerol <=> Cardiolipin + Glycerol (R07390, EC 2.7.8.-). Catalysed by cardiolipin synthase A/B: cls (ET464_16010), cls (ET464_19000).

Name of this pathway: Glycerophospholipid metabolism - Paenibacillus protaetiae
KEGG pathway pprt00564
Class: Metabolism > Lipid metabolism

[Modules complete in this genome]
- Phosphatidylethanolamine (PE) biosynthesis, PA => PS => PE (M00093)
